Phytoene biosynthesis in Cellulosimicrobium cellulans F16

Class: Carotenoid biosynthesis. Proteins placed by automatic annotation (unreviewed entries).

Other members. Genes: M768_03115 (A0A0M0FC50)
